MapMan bin: Protein translocation > mitochondrion > outer mitochondrion membrane SAM insertion system > component Metaxin
Species: Solanum tuberosum
Database: MapMan bin assignment (PLAZA 5.0)
Identifier: 23.2.2.2
Parent bin: Protein translocation > mitochondrion > outer mitochondrion membrane SAM insertion system

Genes assigned to this bin (1):
- LOC102592956 (mitochondrial outer membrane import complex protein METAXIN)
